Organism: Zea mays
Source: MapMan bin assignment (MapMan store resource 537)

Type-I (1):
- LOC100384449 (uncharacterized LOC100384449)

Type-II (1):
LOC100273522

MapMan bin: Protein modification > methylation > arginine N-methyltransferase activities
Identifier: 18.10.2
Parent bin: Protein modification > methylation
Child terms with annotated genes: Protein modification > methylation > arginine N-methyltransferase activities > type-I arginine N-methyltransferase (PRMT10) (1); Protein modification > methylation > arginine N-methyltransferase activities > type-II arginine N-methyltransferase (PRMT7) (1)
